Organism: Caballeronia temeraria. Proteins placed by automatic annotation (unreviewed entries).

Sub-pathway: glutaryl-CoA from L-lysine
Step 6 of 6: dihydrolipoyllysine-residue succinyltransferase (EC 2.3.1.61). Genes: AWB76_06732 (A0A158DC93)
  N(6)-[(R)-dihydrolipoyl]-L-lysyl-[protein] + succinyl-CoA = N(6)-[(R)-S(8)-succinyldihydrolipoyl]-L-lysyl-[protein] + CoA [RHEA:15213]

Pathway: L-lysine degradation via saccharopine pathway (amino-acid degradation) in Caballeronia temeraria.
